Menaquinone biosynthesis in Steroidobacter denitrificans

Class: Quinol/quinone metabolism. Proteins placed by automatic annotation (unreviewed entries).

Sub-pathway: menaquinol from 1,4-dihydroxy-2-naphthoate
Step 2 of 2: demethylmenaquinone methyltransferase (EC 2.1.1.163); 2-methoxy-6-polyprenyl-1,4-benzoquinol methylase (EC 2.1.1.201). Genes: ubiE (ACG33_14825, A0A127FD73)
  a 2-demethylmenaquinol + S-adenosyl-L-methionine = a menaquinol + S-adenosyl-L-homocysteine + H(+) [RHEA:42640]
  a 2-methoxy-6-(all-trans-polyprenyl)benzene-1,4-diol + S-adenosyl-L-methionine = a 5-methoxy-2-methyl-3-(all-trans-polyprenyl)benzene-1,4-diol + S-adenosyl-L-homocysteine + H(+) [RHEA:28286]
